Phenylalanine metabolism - Rhodanobacter glycinis
KEGG pathway rgl00360
Organism: Rhodanobacter glycinis (Prokaryotes > Bacteria > other Gammaproteobacteria > Rhodanobacter)
Derived from the reference map by orthology, which does not show that the pathway is active here.
Only part of this genome's gene assignments is listed here.
Class: Metabolism > Amino acid metabolism

## Reactions
* Phenylpyruvate <=> L-Phenylalanine. L-Phenylalanine + 2-Oxoglutarate <=> Phenylpyruvate + L-Glutamate (R00694, EC 2.6.1.57, 2.6.1.9). Catalysed by histidinol-phosphate aminotransferase: hisC (CS053_11490); aromatic-amino-acid transaminase: CS053_02365.
* Phenylpyruvate => 2-Hydroxyphenylacetate. Phenylpyruvate + Oxygen <=> 2-Hydroxyphenylacetate + CO2 (R01372, EC 1.13.11.27). Catalysed by 4-hydroxyphenylpyruvate dioxygenase: hppD (CS053_15690).
* L-Phenylalanine => L-Tyrosine. Tetrahydrobiopterin + L-Phenylalanine + Oxygen <=> Dihydrobiopterin + L-Tyrosine + H2O (R01795, EC 1.14.16.1). Catalysed by phenylalanine-4-hydroxylase: CS053_00320.
